Solute transport > primary active transport > P-type ATPase superfamily > P1 family
Brassica napus, MapMan bin assignment (PLAZA 5.0)

Identifier: 24.1.2.1
Parent bin: Solute transport > primary active transport > P-type ATPase superfamily
Child terms with annotated genes: Solute transport > primary active transport > P-type ATPase superfamily > P1 family > P1B-type heavy metal cation-transporting ATPase (HMA) (33)

Solute transport > primary active transport > P-type ATPase superfamily > P1 family > P1B-type heavy metal cation-transporting ATPase (HMA) (33):
A01p01700 A01p04740 A01p07510 A01p08020 A01p08030 A02p28740 A03p59460 A03p59530 A06p32960 A06p46880 A07p01610 A09p13650 A09p21340 A09p56970 A10p10280 A10p18790 C01p01870 C01p05150 C01p08980 C01p08990 C01p09010 C03p38340 C03p59470 C04p29460 C07p03330
C07p27770 C07p57510 C07p57560 C08p39930 C09p16320 C09p27180 C09p42420 C09p54810
